A KEGG organism pathway
Organism: Serratia fonticola GS2 (Prokaryotes > Bacteria > Enterobacteria > Serratia)
Derived from the reference map by orthology, which does not show that the pathway is active here.

Reaction sequence 1
(1) L-Glutamate => L-Glutamyl-tRNA(Glu). tRNA(Glu) + L-Glutamate + ATP <=> L-Glutamyl-tRNA(Glu) + Diphosphate + AMP (R05578, EC 6.1.1.17). Catalysed by glutamyl-tRNA synthetase: gltX (AV650_22510).
(2) L-Glutamyl-tRNA(Glu) => (S)-4-Amino-5-oxopentanoate. L-Glutamyl-tRNA(Glu) + NADPH + H+ <=> (S)-4-Amino-5-oxopentanoate + tRNA(Glu) + NADP+ (R04109, EC 1.2.1.70). Catalysed by glutamyl-tRNA reductase: hemA (AV650_18755).
(3) (S)-4-Amino-5-oxopentanoate => 5-Aminolevulinate. 5-Aminolevulinate <=> (S)-4-Amino-5-oxopentanoate (R02272, EC 5.4.3.8). Catalysed by glutamate-1-semialdehyde 2,1-aminomutase: AV650_07830.
(4) 5-Aminolevulinate => Porphobilinogen. 2 5-Aminolevulinate <=> Porphobilinogen + 2 H2O (R00036, EC 4.2.1.24). Catalysed by porphobilinogen synthase: AV650_01250.
(5) Porphobilinogen => Hydroxymethylbilane. 4 Porphobilinogen + H2O <=> Hydroxymethylbilane + 4 Ammonia (R00084, EC 2.5.1.61). Catalysed by hydroxymethylbilane synthase: hemC (AV650_01675).
(6) Hydroxymethylbilane => Uroporphyrinogen III. Hydroxymethylbilane <=> Uroporphyrinogen III + H2O (R03165, EC 4.2.1.75). Catalysed by uroporphyrinogen-III synthase: hemD (AV650_01680).
(7) Uroporphyrinogen III => Coproporphyrinogen III. Uroporphyrinogen III <=> Coproporphyrinogen III + 4 CO2 (R03197, EC 4.1.1.37). Catalysed by uroporphyrinogen decarboxylase: hemE (AV650_01030).
(8) Coproporphyrinogen III => Protoporphyrinogen IX. Coproporphyrinogen III + Oxygen <=> Protoporphyrinogen IX + 2 CO2 + 2 H2O (R03220, EC 1.3.3.3). Catalysed by coproporphyrinogen III oxidase: AV650_22765. Alternatively: Coproporphyrinogen III + 2 S-Adenosyl-L-methionine <=> Protoporphyrinogen IX + 2 CO2 + 2 L-Methionine + 2 5'-Deoxyadenosine (R06895, EC 1.3.98.3). Catalysed by oxygen-independent coproporphyrinogen III oxidase: AV650_03215.
(9) Protoporphyrinogen IX => Protoporphyrin. Protoporphyrinogen IX + 3 Quinone <=> Protoporphyrin + 3 Hydroquinone (R09489, EC 1.3.5.3). Catalysed by menaquinone-dependent protoporphyrinogen oxidase: AV650_01200.
(10) Protoporphyrin => Heme. Protoporphyrin + Fe2+ <=> Heme + 2 H+ (R00310, EC 4.98.1.1). Catalysed by protoporphyrin/coproporphyrin ferrochelatase: AV650_10080.

Reaction sequence 2
(1) Cob(II)yrinate a,c diamide => Adenosyl cobyrinate a,c diamide. 2 ATP + 2 Cob(II)yrinate a,c diamide + [Reduced NADPH---hemoprotein reductase] <=> 2 Triphosphate + 2 Adenosyl cobyrinate a,c diamide + [Oxidized NADPH---hemoprotein reductase] (R12184, EC 2.5.1.17). Catalysed by cob(I)alamin adenosyltransferase: AV650_17860.
(2) Adenosyl cobyrinate a,c diamide => Adenosyl cobyrinate hexaamide. Adenosyl cobyrinate a,c diamide + 4 L-Glutamine + 4 ATP + 4 H2O <=> Adenosyl cobyrinate hexaamide + 4 L-Glutamate + 4 Orthophosphate + 4 ADP (R05225, EC 6.3.5.10). Catalysed by adenosylcobyric acid synthase: AV650_14110.
(3) Adenosyl cobyrinate hexaamide => Adenosyl cobinamide. ATP + Adenosyl cobyrinate hexaamide + (R)-1-Aminopropan-2-ol <=> ADP + Orthophosphate + Adenosyl cobinamide (R07302, EC 6.3.1.10). Catalysed by adenosylcobinamide-phosphate synthase: AV650_14105.
(4) Adenosyl cobinamide => Adenosyl cobinamide phosphate. Adenosyl cobinamide + ATP <=> Adenosyl cobinamide phosphate + ADP (R05221, EC 2.7.1.156). Catalysed by adenosylcobinamide kinase / adenosylcobinamide-phosphate guanylyltransferase: cobU (AV650_14115). Alternatively: Adenosyl cobinamide + GTP <=> Adenosyl cobinamide phosphate + GDP (R06558, EC 2.7.1.156). Catalysed by adenosylcobinamide kinase / adenosylcobinamide-phosphate guanylyltransferase: cobU.
Alternative to steps 3-4: Adenosyl cobyrinate hexaamide => Adenosyl cobinamide phosphate. Adenosyl cobyrinate hexaamide + D-1-Aminopropan-2-ol O-phosphate + ATP <=> Adenosyl cobinamide phosphate + ADP + Orthophosphate (R06529, EC 6.3.1.10). Catalysed by adenosylcobinamide-phosphate synthase: AV650_14105.
(5) Adenosyl cobinamide phosphate => Adenosine-GDP-cobinamide. Adenosyl cobinamide phosphate + GTP <=> Adenosine-GDP-cobinamide + Diphosphate (R05222, EC 2.7.7.62). Catalysed by adenosylcobinamide kinase / adenosylcobinamide-phosphate guanylyltransferase: cobU.
(6) New starting compound: Dimethylbenzimidazole => N1-(5-Phospho-alpha-D-ribosyl)-5,6-dimethylbenzimidazole. Nicotinate D-ribonucleotide + Dimethylbenzimidazole <=> Nicotinate + N1-(5-Phospho-alpha-D-ribosyl)-5,6-dimethylbenzimidazole + H+ (R04148, EC 2.4.2.21). Catalysed by nicotinate-nucleotide--dimethylbenzimidazole phosphoribosyltransferase: cobT (AV650_14130).
(7) N1-(5-Phospho-alpha-D-ribosyl)-5,6-dimethylbenzimidazole => alpha-Ribazole. N1-(5-Phospho-alpha-D-ribosyl)-5,6-dimethylbenzimidazole + H2O <=> alpha-Ribazole + Orthophosphate (R04594, EC 3.1.3.73). Catalysed by alpha-ribazole phosphatase: AV650_14125.
(8) Adenosine-GDP-cobinamide + alpha-Ribazole => Cobamide coenzyme. Cobamide coenzyme + GMP <=> Adenosine-GDP-cobinamide + alpha-Ribazole (R05223, EC 2.7.8.26). Catalysed by adenosylcobinamide-GDP ribazoletransferase: cobS (AV650_14120).

Reaction sequence 3
(1) L-Glutamyl-tRNA(Glu) => (S)-4-Amino-5-oxopentanoate. Reaction R04109 (hemA), as in step 2 of reaction sequence 1.
(2) (S)-4-Amino-5-oxopentanoate => 5-Aminolevulinate. Reaction R02272 (AV650_07830), as in step 3 of reaction sequence 1.
(3) 5-Aminolevulinate => Porphobilinogen. Reaction R00036 (AV650_01250), as in step 4 of reaction sequence 1.
(4) Porphobilinogen => Hydroxymethylbilane. Reaction R00084 (hemC), as in step 5 of reaction sequence 1.
(5) Hydroxymethylbilane => Uroporphyrinogen III. Reaction R03165 (hemD), as in step 6 of reaction sequence 1.
(6) Uroporphyrinogen III => Precorrin 2. 2 S-Adenosyl-L-methionine + Uroporphyrinogen III <=> 2 S-Adenosyl-L-homocysteine + Precorrin 2 (R03194, EC 2.1.1.107). Catalysed by uroporphyrin-III C-methyltransferase / precorrin-2 dehydrogenase / sirohydrochlorin ferrochelatase: cysG (AV650_04785), AV650_08040; uroporphyrin-III C-methyltransferase: AV650_01685.
(7) Precorrin 2 => Sirohydrochlorin. Precorrin 2 + NAD+ <=> Sirohydrochlorin + NADH + H+ (R03947, EC 1.3.1.76). Catalysed by uroporphyrin-III C-methyltransferase / precorrin-2 dehydrogenase / sirohydrochlorin ferrochelatase: cysG, AV650_08040.
(8) Sirohydrochlorin => Siroheme. Siroheme + 2 H+ <=> Fe2+ + Sirohydrochlorin (R02864, EC 4.99.1.4). Catalysed by uroporphyrin-III C-methyltransferase / precorrin-2 dehydrogenase / sirohydrochlorin ferrochelatase: cysG, AV650_08040.

Further reactions
Coproporphyrin III => Fe-coproporphyrin III. Fe-coproporphyrin III + 2 H+ <=> Coproporphyrin III + Fe2+ (R11329, EC 4.99.1.9). Catalysed by protoporphyrin/coproporphyrin ferrochelatase: AV650_10080.
Cob(I)yrinate a,c diamide => Adenosyl cobyrinate a,c diamide. Cob(I)yrinate a,c diamide + ATP <=> Adenosyl cobyrinate a,c diamide + Triphosphate (R05220, EC 2.5.1.17). Catalysed by cob(I)alamin adenosyltransferase: AV650_17860.
Uroporphyrinogen I => Coproporphyrinogen I. Uroporphyrinogen I <=> Coproporphyrinogen I + 4 CO2 (R04972, EC 4.1.1.37). Catalysed by uroporphyrinogen decarboxylase: hemE.
Fe2+ => Fe3+. Oxygen + 4 Fe2+ + 4 H+ <=> 4 Fe3+ + 2 H2O (R00078, EC 1.16.3.1). Catalysed by bacterioferritin: AV650_05055.
Heme => Heme O. Heme + H2O + trans,trans-Farnesyl diphosphate <=> Heme O + Diphosphate (R07411, EC 2.5.1.141). Catalysed by heme o synthase: AV650_09800.
Cob(I)alamin => Cobamide coenzyme. ATP + Cob(I)alamin <=> Triphosphate + Cobamide coenzyme (R01492, EC 2.5.1.17). Catalysed by cob(I)alamin adenosyltransferase: AV650_17860.
L-Threonine O-3-phosphate => D-1-Aminopropan-2-ol O-phosphate. L-Threonine O-3-phosphate <=> D-1-Aminopropan-2-ol O-phosphate + CO2 (R06530, EC 4.1.1.81). Catalysed by threonine-phosphate decarboxylase: AV650_14100.
Cobinamide => Adenosyl cobinamide. ATP + Cobinamide <=> Triphosphate + Adenosyl cobinamide (R07268, EC 2.5.1.17). Catalysed by cob(I)alamin adenosyltransferase: AV650_17860.

Name of this pathway: Porphyrin metabolism - Serratia fonticola GS2
KEGG pathway sfg00860
Class: Metabolism > Metabolism of cofactors and vitamins

Modules complete in this genome
Heme biosynthesis, plants and bacteria, glutamate => heme (M00121)
Cobalamin biosynthesis, cobyrinate a,c-diamide => cobalamin (M00122)
Siroheme biosynthesis, glutamyl-tRNA => siroheme (M00846)
